# Pentose phosphate pathway - Pediococcus inopinatus
KEGG pathway pio00030
Organism: Pediococcus inopinatus (Prokaryotes > Bacteria > Bacilli > Pediococcus)
Projected from a reference pathway through KEGG orthologs, so not all of it need apply to this organism.
Only part of this genome's gene assignments is listed here.
Class: Metabolism > Carbohydrate metabolism

The pentose phosphate pathway is a process of glucose turnover that produces NADPH as reducing equivalents and pentoses as essential parts of nucleotides. There are two different phases in the pathway. One is irreversible oxidative phase in which glucose-6P is converted to ribulose-5P by oxidative decarboxylation, and NADPH is generated. The other is reversible non-oxidative phase in which phosphorylated sugars are interconverted to generate xylulose-5P, ribulose-5P, and ribose-5P. Phosphoribosyl pyrophosphate (PRPP) formed from ribose-5P is an activated compound used in the biosynthesis of histidine and purine/pyrimidine nucleotides. This pathway map also shows the Entner-Doudoroff pathway where 6-P-gluconate is dehydrated and then cleaved into pyruvate and glyceraldehyde-3P.

Reactions
* beta-D-Glucose 6-phosphate => D-Glucono-1,5-lactone 6-phosphate. beta-D-Glucose 6-phosphate + NADP+ <=> D-Glucono-1,5-lactone 6-phosphate + NADPH + H+ (R02736, EC 1.1.1.363, 1.1.1.49). Catalysed by glucose-6-phosphate 1-dehydrogenase: PI20285_06195.
* beta-D-Glucose 6-phosphate => D-Glucono-1,5-lactone 6-phosphate. beta-D-Glucose 6-phosphate + NAD+ <=> D-Glucono-1,5-lactone 6-phosphate + NADH + H+ (R10907, EC 1.1.1.363). Catalysed by glucose-6-phosphate 1-dehydrogenase: PI20285_06195.
* D-Ribulose 5-phosphate <=> D-Xylulose 5-phosphate (R01529, EC 5.1.3.1). Catalysed by ribulose-phosphate 3-epimerase: PI20285_00105, PI20285_03770.
* D-Ribulose 5-phosphate <=> D-Ribose 5-phosphate. D-Ribose 5-phosphate <=> D-Ribulose 5-phosphate (R01056, EC 5.3.1.6). Catalysed by ribose 5-phosphate isomerase A: PI20285_07305.
* D-Fructose 6-phosphate <=> alpha-D-Glucose 6-phosphate. alpha-D-Glucose 6-phosphate <=> D-Fructose 6-phosphate (R13199, EC 5.3.1.9). Catalysed by glucose-6-phosphate isomerase: pgi (PI20285_06625).
* alpha-D-Glucose 6-phosphate <=> beta-D-Glucose 6-phosphate (R02739, EC 5.3.1.9). Catalysed by glucose-6-phosphate isomerase: pgi.
* alpha-D-Glucose 6-phosphate <=> beta-D-Fructose 6-phosphate (R02740, EC 5.3.1.9). Catalysed by glucose-6-phosphate isomerase: pgi.
* D-Ribose <=> D-Ribose 5-phosphate. ATP + D-Ribose <=> ADP + D-Ribose 5-phosphate (R01051, EC 2.7.1.15). Catalysed by ribokinase: PI20285_08705.
* Deoxyribose <=> 2-Deoxy-D-ribose 5-phosphate. 2-Deoxy-D-ribose 5-phosphate + ADP <=> Deoxyribose + ATP (R02750, EC 2.7.1.15). Catalysed by ribokinase: PI20285_08705.
